Organism: Vaccinium macrocarpon
Source: MapMan bin assignment (PLAZA 5.0)

Genes assigned to this bin (1):
- vmacro17952

MapMan bin: Coenzyme metabolism > chlorophyll metabolism > chlorophyll catabolism > PAO-phyllobilin pathway > red chlorophyll catabolite reductase (RCCR)
Identifier: 7.13.2.5.4
Parent bin: Coenzyme metabolism > chlorophyll metabolism > chlorophyll catabolism > PAO-phyllobilin pathway
